EMBL GEMs Cloacibacillus porcorum CL 84: Nitrogen metabolism
Organism: Cloacibacillus porcorum CL 84
6 reactions and 8 genes.
The model file names no subsystems; reactions are grouped by the subsystem or pathway that their identifiers have in BiGG, VMH, KEGG or MetaCyc, so a group may be only a fragment of its pathway.

reaction | equation | compartment | EC | gene rule | PMID
Allantoinase | Allantoin + H2O → Allantoate + H+ | cytosol | 3.5.2.5 | BED41_RS00045 [WP_066741473_1] or BED41_RS00905 [WP_066741897_1] or hydA [WP_066747131_1] or allB [WP_066747788_1] or allB [WP_066747791_1] | -
Carbamate kinase | ATP + CO2 + Ammonium ⇌ ADP + Carbamoyl phosphate + 2 H+ | cytosol | 2.7.2.2 | arcC [WP_066742722_1] | -
Nitric oxide reductase (rubredoxin) | 2 H+ + 2 Nitric oxide + 2 Rubredoxin reduced → H2O + Nitrous oxide + 2 Rubredoxin oxidized | cytosol | - | rd [WP_066747226_1] and BED41_RS04275 [WP_066748955_1] | -
Nitrite Reductase (Ubiquinole-8, periplasm) | 3 Ubiquinol-8 [cytosol] + 2 H+ [periplasm] + Nitrite [periplasm] → 3 Ubiquinone-8 [cytosol] + 2 H2O [periplasm] + Ammonium [periplasm] | several | - | - | -
Nitrite Reductase (Menaquinole-8, periplasm) | 3 Menaquinol 8 [cytosol] + 2 H+ [periplasm] + Nitrite [periplasm] → 3 Menaquinone 8 [cytosol] + 2 H2O [periplasm] + Ammonium [periplasm] | several | - | - | -
Ureidoglycolate hydrolase | 2 H+ + H2O + (-)-Ureidoglycolate → CO2 + Glyoxylate + 2 Ammonium | cytosol | 3.5.3.19 | WP_066749344.1 | -